EMBL GEMs Gordonia sputi NBRC 100414: Pyruvate metabolism
Organism: Gordonia sputi NBRC 100414
10 reactions and 13 genes.
The model file names no subsystems; reactions are grouped by the subsystem or pathway that their identifiers have in BiGG, VMH, KEGG or MetaCyc, so a group may be only a fragment of its pathway.

- Acetate + ATP <-> Acetyl phosphate + ADP in the cytosol. Acetate kinase (EC 2.7.2.15), encoded by WP_005209087.1.
- Acetyl-CoA + Phosphate <-> Acetyl phosphate + CoA in the cytosol. Phosphotransacetylase (EC 2.3.1.8), encoded by WP_051994136.1.
- Acetate + ATP + CoA -> Acetyl-CoA + AMP + Diphosphate in the cytosol. Acetyl-CoA synthetase (EC 6.2.1.1), encoded by WP_005208293.1 or WP_039856199.1.
- Acetaldehyde + CoA + NAD+ <-> Acetyl-CoA + H+ + NADH in the cytosol. Acetaldehyde dehydrogenase (acetylating) (EC 1.2.1.10), encoded by WP_005203088.1 or WP_005204120.1.
- Acetol + H+ + NADPH -> (S)-Propane-1,2-diol + NADP+ in the cytosol. Aldose reductase (acetol), no gene assigned.
- Reduced glutathione + D-Lactaldehyde + NAD+ <-> H+ + (R)-S-Lactoylglutathione + NADH in the cytosol. D-Lactaldehyde NAD+ oxidoreductase (glutathione-formylating), encoded by WP_005206609.1 or WP_083837453.1.
- L-Lactate + 2 Ferricytochrome c -> Pyruvate + 2 Ferrocytochrome c C42H53FeN8O6S2 in the cytosol. L LACD, encoded by WP_005203889.1.
- H+ + Pyruvate -> Acetaldehyde + CO2 in the cytosol. Pyruvate decarboxylase (EC 4.1.1.1), encoded by WP_005206478.1.
- Acetaldehyde + H+ + NADH -> Ethanol + NAD+ in the cytosol. Alcohol dehydrogenase  reverse rxn  acetaldehyde   ethanol (EC 1.1.1.71), encoded by WP_039855922.1.
- Ethanol + NAD+ <-> Acetaldehyde + H+ + NADH in the cytosol. Alcohol dehydrogenase (ethanol) (EC 1.1.1.71), encoded by WP_005205843.1 or WP_005206609.1 or WP_039855922.1 or WP_082965411.1.